# Sphingolipid metabolism - Frateuria aurantia
KEGG pathway fau00600
Organism: Frateuria aurantia (Prokaryotes > Bacteria > other Gammaproteobacteria > Frateuria)
The steps and any description are KEGG's general ones. This genome's genes are matched to them by orthology.
Class: Metabolism > Lipid metabolism

Reactions:
  Digalactosylceramide => Galactosylceramide. Digalactosylceramide + H2O <=> Galactosylceramide + D-Galactose (R04019, EC 3.2.1.22). Catalysed by alpha-galactosidase: Fraau_1372.
  alpha-D-Galactosyl-(1->4)-beta-D-galactosyl-(1->4)-beta-D-glucosyl-(1<->1)-ceramide => Lactosylceramide. alpha-D-Galactosyl-(1->4)-beta-D-galactosyl-(1->4)-beta-D-glucosyl-(1<->1)-ceramide + H2O <=> D-Galactose + Lactosylceramide (R03618, EC 3.2.1.22). Catalysed by alpha-galactosidase: Fraau_1372.
